Organism: Homo sapiens

Predicted complexes listed under this subunit:
1. [this subunit], RASSF7, PPP1R13B [hu.MAP2]
2. SPARC, [this subunit], RASSF7, TP53BP2, RASSF8, PPP1R13B [hu.MAP2]

Subunit: CEBPB